Valine, leucine, and isoleucine metabolism in Corynebacterium imitans DSM 44264
Subsystem of EMBL GEMs Corynebacterium imitans DSM 44264, a genome-scale metabolic model of Corynebacterium imitans DSM 44264. It holds 15 reactions and 10 genes.
The model file names no subsystems; reactions are grouped by the subsystem or pathway that their identifiers have in BiGG, VMH, KEGG or MetaCyc, so a group may be only a fragment of its pathway.

1. Acetolactate synthase (ACLS), EC 2.2.1.6
   H+ + 2 Pyruvate -> (S)-2-Acetolactate + CO2  (cytosol)
   Genes: WP_038590112.1 and WP_038590115.1

2. Dihydroxy-acid dehydratase (2,3-dihydroxy-3-methylbutanoate) (DHAD1), EC 4.2.1.9
   (R)-2,3-Dihydroxy-3-methylbutanoate -> 3-Methyl-2-oxobutanoate + H2O  (cytosol)
   Genes: WP_038590103.1

3. 2-isopropylmalate synthase (IPPS), EC 2.3.3.13
   3-Methyl-2-oxobutanoate + Acetyl-CoA + H2O -> 3-Carboxy-3-hydroxy-4-methylpentanoate + CoA + H+  (cytosol)
   Genes: WP_038587803.1

4. 2-isopropylmalate hydratase (IPPMIb), EC 4.2.1.33
   2-Isopropylmaleate + H2O <-> 3-Carboxy-3-hydroxy-4-methylpentanoate  (cytosol)
   Genes: WP_038590175.1 and WP_038590178.1

5. Valine transaminase (VALTA), EC 2.6.1.6
   2-Oxoglutarate + L-Valine <-> 3-Methyl-2-oxobutanoate + L-Glutamate  (cytosol)
   Genes: WP_038591574.1

6. Isoleucine transaminase (ILETA), EC 2.6.1.42
   2-Oxoglutarate + L-Isoleucine <-> (S)-3-Methyl-2-oxopentanoate + L-Glutamate  (cytosol)
   Genes: WP_038591574.1

7. Leucine transaminase (LEUTA), EC 2.6.1.67
   2-Oxoglutarate + L-Leucine <-> 4-Methyl-2-oxopentanoate + L-Glutamate  (cytosol)
   Genes: WP_038591574.1

8. L leucine dehydrogenase (LLEUDr), EC 1.4.1.9
   H2O + L-Leucine + NAD+ <-> 4-Methyl-2-oxopentanoate + H+ + NADH + Ammonium  (cytosol)

9. 3-isopropylmalate dehydrogenase (IPMD), EC 1.1.1.85
   3-Carboxy-2-hydroxy-4-methylpentanoate + NAD+ -> 3-Carboxy-4-methyl-2-oxopentanoate + H+ + NADH  (cytosol)
   Genes: WP_038590132.1

10. 2-Oxo-4-methyl-3-carboxypentanoate decarboxylation (OMCDC), EC 1.1.1.85
   3-Carboxy-4-methyl-2-oxopentanoate + H+ -> 4-Methyl-2-oxopentanoate + CO2  (cytosol)
   Genes: none (spontaneous)

11. 3-isopropylmalate dehydratase (IPPMIa), EC 4.2.1.33
   3-Carboxy-2-hydroxy-4-methylpentanoate <-> 2-Isopropylmaleate + H2O  (cytosol)
   Genes: WP_038590175.1 and WP_038590178.1

12. L-threonine deaminase (THRD_L), EC 4.3.1.19
   L-Threonine -> 2-Oxobutanoate + Ammonium  (cytosol)
   Genes: WP_038591409.1

13. 2-aceto-2-hydroxybutanoate synthase (ACHBS), EC 2.2.1.6
   2-Oxobutanoate + H+ + Pyruvate -> (S)-2-Aceto-2-hydroxybutanoate + CO2  (cytosol)

14. Ketol-acid reductoisomerase (2-Acetolactate) (KARA2), EC 1.1.1.86
   (S)-2-Aceto-2-hydroxybutanoate + H+ + NADPH <-> (R)-2,3-Dihydroxy-3-methylpentanoate + NADP+  (cytosol)
   Genes: WP_038590119.1

15. Dihydroxy-acid dehydratase (2,3-dihydroxy-3-methylpentanoate) (DHAD2), EC 4.2.1.9
   (R)-2,3-Dihydroxy-3-methylpentanoate -> (S)-3-Methyl-2-oxopentanoate + H2O  (cytosol)
   Genes: WP_038590103.1